Fatty acid synthesis in Desulfotomaculum gibsoniae DSM 7213
Subsystem of EMBL GEMs Desulfotomaculum gibsoniae DSM 7213, a genome-scale metabolic model of Desulfotomaculum gibsoniae DSM 7213. It holds 3 reactions and 2 genes.
The model file names no subsystems; reactions are grouped by the subsystem or pathway that their identifiers have in BiGG, VMH, KEGG or MetaCyc, so a group may be only a fragment of its pathway.

- Acetyl-CoA + 23 H+ + 8 Malonyl-CoA + 16 Nicotinamide adenine dinucleotide phosphate - reduced → 8 CO2 + 9 Coenzyme A + 7 H2O + 16 Nicotinamide adenine dinucleotide phosphate + Octadecanoate (n-C18:0) in the cytosol. B-ketoacyl synthetase (octadecanoate) (EC 2.3.1.41), encoded by WP_006523615.1 and WP_006523620.1.
- Acetyl-CoA + 22 H+ + 8 Malonyl-CoA + 15 Nicotinamide adenine dinucleotide phosphate - reduced → 8 CO2 + 9 Coenzyme A + 7 H2O + 15 Nicotinamide adenine dinucleotide phosphate + Octadecenoate (n-C18:1) in the cytosol. B-ketoacyl synthetase (n-C18:1), encoded by WP_006523615.1 and WP_006523620.1.
- Acetyl-CoA + 19 H+ + 7 Malonyl-CoA + 13 Nicotinamide adenine dinucleotide phosphate - reduced → 7 CO2 + 8 Coenzyme A + 6 H2O + Hexadecenoate (n-C16:1) + 13 Nicotinamide adenine dinucleotide phosphate in the cytosol. B-ketoacyl synthetase (n-C16:1), encoded by WP_006523615.1 and WP_006523620.1.